# Solute transport > carrier-mediated transport > APC superfamily > NCS-2 family > solute transporter (NAT)

Organism: Miscanthus sinensis
Source: MapMan bin assignment (PLAZA 5.0)

Genes assigned to this bin (28):
Misin01G024300, Misin01G024400, Misin01G119300, Misin02G016200, Misin02G107400, Misin03G140200, Misin03G158000, Misin03G266100, Misin04G148700, Misin04G176700, Misin04G287400, Misin05G276900, Misin05G332000, Misin06G269200, Misin06G329300, Misin07G311800, Misin07G325000, Misin07G484200, Misin08G131100, Misin08G276500, Misin13G092900, Misin13G104700, Misin14G027000, Misin14G131500, Misin14G137600,
Misin15G015900, Misin15G156200, MisinT019400

Identifier: 24.2.3.3.2
Parent bin: Solute transport > carrier-mediated transport > APC superfamily > NCS-2 family
